MapMan bin: Protein translocation > endoplasmic reticulum > co-translational insertion system > accessory component Sec63
Species: Arabidopsis thaliana
Database: MapMan bin assignment (MapMan store resource 532)
Identifier: 23.3.1.5
Parent bin: Protein translocation > endoplasmic reticulum > co-translational insertion system

Genes assigned to this bin (2):
- ATERDJ2A (DnaJ / Sec63 Brl domains-containing protein)
- ATERDJ2B (DnaJ / Sec63 Brl domains-containing protein)
